Capsule polysaccharide biosynthesis in Enterococcus canintestini

Class: Capsule biogenesis. Proteins placed by automatic annotation (unreviewed entries).

Member: non-specific protein-tyrosine kinase (EC 2.7.10.2). Genes: AKL21_02710 (A0A1L8R418)
  L-tyrosyl-[protein] + ATP = O-phospho-L-tyrosyl-[protein] + ADP + H(+) [RHEA:10596]
